Organism: Mus musculus (translated from human by orthology)

Regulation collected from pathway and interaction resources:
1. Ar (Androgen receptor) regulates transcription of [this gene product] [HTRIdb; PMID 20610535]
2. Foxp3 (Forkhead box protein P3) regulates transcription of [this gene product] [HTRIdb; PMID 20554955]

Target: Arhgap11a
Identifier: Q80Y19
Protein name: Rho GTPase-activating protein 11A